# Lipid metabolism > glycerolipid biosynthesis > phosphatidylglycerol > phosphatidylglycerophosphate phosphatase (PTPMT)

Organism: Eragrostis curvula
Source: MapMan bin assignment (PLAZA 5.0)

Genes assigned to this bin (2):
- EJB05_36734
- EJB05_23369

Identifier: 5.2.7.4
Parent bin: Lipid metabolism > glycerolipid biosynthesis > phosphatidylglycerol
